UMP biosynthesis via de novo pathway in Roseivirga ehrenbergii

Class: Pyrimidine metabolism. Proteins placed by automatic annotation (unreviewed entries).

Sub-pathway: (S)-dihydroorotate from bicarbonate
Step 1 of 3: carbamoyl-phosphate synthase (glutamine-hydrolyzing) (EC 6.3.5.5); glutaminase (EC 3.5.1.2). Genes: carA (MB14_16035, A0A150XPM1)
  hydrogencarbonate + L-glutamine + 2 ATP + H2O = carbamoyl phosphate + L-glutamate + 2 ADP + phosphate + 2 H(+) [RHEA:18633]
  L-glutamine + H2O = L-glutamate + NH4(+) [RHEA:15889]
Step 2 of 3: aspartate carbamoyltransferase (EC 2.1.3.2). Genes: pyrB (MB14_12840, A0A150XS53)
  carbamoyl phosphate + L-aspartate = N-carbamoyl-L-aspartate + phosphate + H(+) [RHEA:20013]

Sub-pathway: orotate from (S)-dihydroorotate (quinone route)
Step 1 of 1: dihydroorotate dehydrogenase (quinone) (EC 1.3.5.2). Genes: pyrD (MB14_15410, A0A150XPN0)
  (S)-dihydroorotate + a quinone = orotate + a quinol [RHEA:30187]

Sub-pathway: UMP from orotate
Step 1 of 2: orotate phosphoribosyltransferase (EC 2.4.2.10). Genes: pyrE (MB14_11535, A0A150WY35)
  orotidine 5'-phosphate + diphosphate = orotate + 5-phospho-alpha-D-ribose 1-diphosphate [RHEA:10380]
Step 2 of 2: orotidine-5'-phosphate decarboxylase (EC 4.1.1.23). Genes: pyrF (MB14_15395, A0A150XPA2)
  orotidine 5'-phosphate + H(+) = UMP + CO2 [RHEA:11596]
